UMP biosynthesis via de novo pathway in Aeromonas salmonicida subsp. pectinolytica 34mel

Class: Pyrimidine metabolism. Proteins placed by automatic annotation (unreviewed entries).

Sub-pathway: (S)-dihydroorotate from bicarbonate
Step 1 of 3: carbamoyl-phosphate synthase (glutamine-hydrolyzing) (EC 6.3.5.5); glutaminase (EC 3.5.1.2). Genes: carA (Asalp_30850, T0QX05)
  hydrogencarbonate + L-glutamine + 2 ATP + H2O = carbamoyl phosphate + L-glutamate + 2 ADP + phosphate + 2 H(+) [RHEA:18633]
  L-glutamine + H2O = L-glutamate + NH4(+) [RHEA:15889]
Step 1 of 3: carbamoyl-phosphate synthase (glutamine-hydrolyzing) (EC 6.3.5.5); carbamoyl-phosphate synthase (ammonia) (EC 6.3.4.16). Genes: carB (Asalp_30840, T0QQ58)
  hydrogencarbonate + L-glutamine + 2 ATP + H2O = carbamoyl phosphate + L-glutamate + 2 ADP + phosphate + 2 H(+) [RHEA:18633]
  hydrogencarbonate + NH4(+) + 2 ATP = carbamoyl phosphate + 2 ADP + phosphate + 2 H(+) [RHEA:18029]
Step 2 of 3: aspartate carbamoyltransferase (EC 2.1.3.2). Genes: pyrB (Asalp_42670, T0QMJ4)
  carbamoyl phosphate + L-aspartate = N-carbamoyl-L-aspartate + phosphate + H(+) [RHEA:20013]

Sub-pathway: orotate from (S)-dihydroorotate (quinone route)
Step 1 of 1: dihydroorotate dehydrogenase (quinone) (EC 1.3.5.2). Genes: pyrD (Asalp_25620, T0PDZ6)
  (S)-dihydroorotate + a quinone = orotate + a quinol [RHEA:30187]

Sub-pathway: UMP from orotate
Step 1 of 2: orotate phosphoribosyltransferase (EC 2.4.2.10). Genes: pyrE (Asalp_43710, T0PNZ8)
  orotidine 5'-phosphate + diphosphate = orotate + 5-phospho-alpha-D-ribose 1-diphosphate [RHEA:10380]
Step 2 of 2: orotidine-5'-phosphate decarboxylase (EC 4.1.1.23). Genes: pyrF (Asalp_29400, T0PHF6)
  orotidine 5'-phosphate + H(+) = UMP + CO2 [RHEA:11596]
